CMP-3-deoxy-D-manno-octulosonate biosynthesis in Halomonas korlensis

Class: Nucleotide-sugar biosynthesis. Proteins placed by automatic annotation (unreviewed entries).

Sub-pathway: CMP-3-deoxy-D-manno-octulosonate from 3-deoxy-D-manno-octulosonate and CTP
Step 1 of 1: 3-deoxy-manno-octulosonate cytidylyltransferase (EC 2.7.7.38). Genes: kdsB (SAMN04487955_11382, A0A1I7JYN0)
  3-deoxy-alpha-D-manno-oct-2-ulosonate + CTP = CMP-3-deoxy-beta-D-manno-octulosonate + diphosphate [RHEA:23448]
